AGORA2 Corynebacterium variabile DSM 44702: Inositol phosphate metabolism
Organism: Corynebacterium variabile DSM 44702
5 reactions and 3 genes.

- 1D-myo-inositol 1-phosphate(2-) <-> D-Glucose 6-phosphate in the cytosol. Myo-inositol-1-phosphate isomerase (EC 5.5.1.4), encoded by CVAR_RS15580.
- H2O + 1D-myo-inositol 1-phosphate(2-) -> myo-inositol + phosphate in the cytosol. Myo-Inositol 1-Phosphatase (EC 3.1.3.25), encoded by CVAR_RS08340.
- myo-inositol + NAD+ -> 2-Inosose + H+ + NADH in the cytosol. inositol 2 dehydrogenase (EC 1.1.1.18), encoded by CVAR_RS05240.
- H2O + 1D-myo-inositol 3-phosphate(2-) -> myo-inositol + phosphate in the cytosol. Myo-Inositol 3-Phosphatase (EC 3.1.3.25), encoded by CVAR_RS08340.
- H2O + 1D-myo-inositol 4-phosphate(2-) -> myo-inositol + phosphate in the cytosol. Myo-Inositol 4-Phosphatase (EC 3.1.3.25), encoded by CVAR_RS08340.